A KEGG organism pathway
Organism: Solanum stenotomum (Eukaryotes > Plants > Eudicots > Nightshade family)
Genes are placed on KEGG's reference pathway by orthology. The organism may not use every step.

Reaction sequence 1
1. Nitrate => Nitrite. Nitrite + NAD+ + H2O <=> Nitrate + NADH + H+ (R00794, EC 1.7.1.1, 1.7.1.2). Catalysed by nitrate reductase (NAD(P)H): 125843745. Alternatively: Nitrite + NADP+ + H2O <=> Nitrate + NADPH + H+ (R00796, EC 1.7.1.2, 1.7.1.3). Catalysed by nitrate reductase (NAD(P)H): 125843745.
2. Nitrite => Ammonia. Ammonia + 2 H2O + 6 Oxidized ferredoxin <=> Nitrite + 6 Reduced ferredoxin + 6 H+ (R00790, EC 1.7.7.1). Catalysed by ferredoxin-nitrite reductase: 125864309, 125872548.

Further reactions
  Ammonia => L-Glutamine. ATP + L-Glutamate + Ammonia <=> ADP + Orthophosphate + L-Glutamine (R00253, EC 6.3.1.2). Catalysed by glutamine synthetase: 125844018, 125856916, 125861286, 125869118, 125869798.
  L-Glutamine => L-Glutamate. 2 L-Glutamate + 2 Oxidized ferredoxin <=> L-Glutamine + 2-Oxoglutarate + 2 Reduced ferredoxin + 2 H+ (R00021, EC 1.4.7.1). Catalysed by glutamate synthase (ferredoxin): 125857428.
  L-Glutamate <=> Ammonia. L-Glutamate + NAD+ + H2O <=> 2-Oxoglutarate + Ammonia + NADH + H+ (R00243, EC 1.4.1.3). Catalysed by glutamate dehydrogenase (NAD(P)+): 125860565, 125865026, 125868333, 125873120.
  L-Glutamate <=> Ammonia. L-Glutamate + NADP+ + H2O <=> 2-Oxoglutarate + Ammonia + NADPH + H+ (R00248, EC 1.4.1.3, 1.4.1.4). Catalysed by glutamate dehydrogenase (NAD(P)+): 125860565, 125865026, 125868333, 125873120; glutamate dehydrogenase (NADP+): 125866855.
  L-Glutamine => L-Glutamate. 2 L-Glutamate + NAD+ <=> L-Glutamine + 2-Oxoglutarate + NADH + H+ (R00093, EC 1.4.1.14). Catalysed by glutamate synthase (NADH): 125858190.
  CO2 => HCO3-. HCO3- + H+ <=> CO2 + H2O (R10092, EC 4.2.1.1). Catalysed by carbonic anhydrase: 125847819, 125848990, 125850505, 125867597; carbonic anhydrase: 125844381, 125864818, 125866362, 125871482, 125871631, 125872390, 125874245, 125874378.
  HCO3- + Cyanate => Carbamate. Cyanate + H+ + HCO3- <=> CO2 + Carbamate (R03546, EC 4.2.1.104). Catalysed by cyanate lyase: 125871719.
  Formamide => Ammonia + Formate. Formamide + H2O <=> Formate + Ammonia (R00524, EC 3.5.1.49). Catalysed by formamidase: 125848378.

Other genes on the map
  125843679: MFS transporter, NNP family, nitrate/nitrite transporter [K02575]
  125843680: MFS transporter, NNP family, nitrate/nitrite transporter [K02575]
  125843682: MFS transporter, NNP family, nitrate/nitrite transporter [K02575]
  125847919: MFS transporter, NNP family, nitrate/nitrite transporter [K02575]
  125864238: MFS transporter, NNP family, nitrate/nitrite transporter [K02575]
  125867772: MFS transporter, NNP family, nitrate/nitrite transporter [K02575]
  125873393: MFS transporter, NNP family, nitrate/nitrite transporter [K02575]
  125873407: MFS transporter, NNP family, nitrate/nitrite transporter [K02575]
  125875216: MFS transporter, NNP family, nitrate/nitrite transporter [K02575]

Compounds on the reference map, across all species
Oxygen; CO2; Ammonia; L-Glutamate; Formate; L-Glutamine; Nitrite; Carbamoyl phosphate; Hydroxylamine; Nitrate; HCO3-; Formamide; Nitric oxide; Nitrogen; Nitrile; Nitrous oxide; Cyanate; Carbamate; Hydrazine; Nitroalkane

The pathway described above: Nitrogen metabolism - Solanum stenotomum
KEGG pathway sstn00910
Class: Metabolism > Energy metabolism

The biological process of the nitrogen cycle is a complex interplay among different microorganisms catalyzing different reactions, where nitrogen is found in various oxidation states ranging from +5 in nitrate to -3 in ammonia. The core nitrogen cycle involves four reduction pathways and two oxidation pathways. Nitrogen fixation is the process of reducing atmospheric molecular nitrogen to ammonia, a biologically useful reduced form incorporated into amino acids and other vital compounds. The ability of fixing atmospheric nitrogen by the nitrogenase enzyme complex is present in restricted prokaryotes (diazotrophs). The other reduction pathways are assimilatory nitrate reduction and dissimilatory nitrate reduction both for conversion to ammonia, and denitrification. Denitrification is a respiration in which nitrate or nitrite is reduced as a terminal electron acceptor under low oxygen or anoxic conditions, producing gaseous nitrogen compounds (N2, NO and N2O) to the atmosphere. The two oxidation pathways are nitrification and anaerobic ammonium oxidation (anammox). Nitrification is the oxidation of ammonia (NH3) with oxygen into nitrite followed by the oxidation of nitrite into nitrate. The first step is performed by ammonia-oxidizing microorganisms (e.g., Nitrosomonas and Nitrosococcus) and the second step by nitrite-oxidizing microorganisms (e.g., Nitrobacter). Anammox is a biochemical process of oxidizing ammonium (NH4+) into dinitrogen gas (N2) using nitrite as an electron acceptor. It occurs in the anammoxosome, a membrane bound compartment inside the cytoplasm, of anammox bacteria (e.g., Planctomycetes).

Modules complete in this genome
  Assimilatory nitrate reduction, nitrate => ammonia (M00531)

Related pathways
  Arginine biosynthesis; Alanine, aspartate and glutamate metabolism; Cyanoamino acid metabolism; Glyoxylate and dicarboxylate metabolism
